Adenosylcobalamin biosynthesis in Nocardia nova

Class: Cofactor biosynthesis. Proteins placed by automatic annotation (unreviewed entries).

Sub-pathway: cob(II)yrinate a,c-diamide from precorrin-2 (aerobic route)
Step 9 of 10: hydrogenobyrinic acid a,c-diamide synthase (glutamine-hydrolyzing) (EC 6.3.5.9). Genes: cobB (C5F51_10700, A0A2S6A9B7)
  hydrogenobyrinate + 2 L-glutamine + 2 ATP + 2 H2O = hydrogenobyrinate a,c-diamide + 2 L-glutamate + 2 ADP + 2 phosphate + 2 H(+) [RHEA:12544]

Sub-pathway: adenosylcobalamin from cob(II)yrinate a,c-diamide
Step 2 of 7: corrinoid adenosyltransferase (EC 2.5.1.17). Genes: C5F51_24430 (A0A2S6A1D2)
  2 cob(II)alamin + reduced [electron-transfer flavoprotein] + 2 ATP = 2 adenosylcob(III)alamin + 2 triphosphate + oxidized [electron-transfer flavoprotein] + 3 H(+) [RHEA:28671]
  2 cob(II)yrinate a,c diamide + reduced [electron-transfer flavoprotein] + 2 ATP = 2 adenosylcob(III)yrinate a,c-diamide + 2 triphosphate + oxidized [electron-transfer flavoprotein] + 3 H(+) [RHEA:11528]
Step 7 of 7: adenosylcobinamide-GDP ribazoletransferase (EC 2.7.8.26). Genes: cobS (C5F51_12655, A0A2S6A8V4)
  alpha-ribazole 5'-phosphate + adenosylcob(III)inamide-GDP = adenosylcob(III)alamin 5'-phosphate + GMP + H(+) [RHEA:23560]
  alpha-ribazole + adenosylcob(III)inamide-GDP = adenosylcob(III)alamin + GMP + H(+) [RHEA:16049]

Not placed at a step:
Member: nicotinate-nucleotide--dimethylbenzimidazole phosphoribosyltransferase (EC 2.4.2.21). Genes: cobT (C5F51_12660, A0A2S6A8C8)
  5,6-dimethylbenzimidazole + nicotinate beta-D-ribonucleotide = alpha-ribazole 5'-phosphate + nicotinate + H(+) [RHEA:11196]
Other members. Genes: C5F51_33025 (A0A2S5ZW88), C5F51_33015 (A0A2S5ZWF9), C5F51_33020 (A0A2S5ZWI0), cobM (C5F51_18665, A0A2S6A3Y1), C5F51_15830 (A0A2S6A5F4), cobQ (C5F51_10655, A0A2S6A9L1), cobD (C5F51_08800, A0A2S6AAM4)
